Pathway: Starch and sucrose metabolism - Microbacterium oryzae
KEGG pathway moj00500
Organism: Microbacterium oryzae (Prokaryotes > Bacteria > Actinomycetota > Microbacterium)
The steps and any description are KEGG's general ones. This genome's genes are matched to them by orthology.
Class: Metabolism > Carbohydrate metabolism

Trehalose biosynthesis, D-glucose-1P => trehalose (module M00565, partly present)
(1) D-Glucose 1-phosphate => ADP-glucose. ATP + D-Glucose 1-phosphate <=> Diphosphate + ADP-glucose (R00948, EC 2.7.7.27). Catalysed by glucose-1-phosphate adenylyltransferase: glgC (D7D94_13915).
(2) ADP-glucose => Amylose. Reaction R02421. No gene is listed for this step.
(3) Amylose <=> Starch (R02110, EC 2.4.1.18). Catalysed by 1,4-alpha-glucan branching enzyme: glgB (D7D94_09680), glgB (D7D94_13010).
(4) Starch => Maltodextrin. Starch + n H2O <=> (n+1) Maltodextrin (R11261, EC 3.2.1.68). Catalysed by isoamylase: glgX (D7D94_02500), glgX (D7D94_09690).
(5) Maltodextrin <=> 1-alpha-D-[(1->4)-alpha-D-Glucosyl](n-1)-alpha-D-glucopyranoside (R01824, EC 5.4.99.15). Catalysed by (1->4)-alpha-D-glucan 1-alpha-D-glucosylmutase: treY (D7D94_02495).
(6) 1-alpha-D-[(1->4)-alpha-D-Glucosyl](n-1)-alpha-D-glucopyranoside => alpha,alpha-Trehalose. 1-alpha-D-[(1->4)-alpha-D-Glucosyl](n-1)-alpha-D-glucopyranoside + H2O <=> alpha,alpha-Trehalose + Maltodextrin (R11256, EC 3.2.1.141). Catalysed by maltooligosyltrehalose trehalohydrolase: treZ (D7D94_02490).

Further reactions
  D-Glucose 1-phosphate => UDP-glucose. UTP + D-Glucose 1-phosphate <=> Diphosphate + UDP-glucose (R00289, EC 2.7.7.9). Catalysed by UTP--glucose-1-phosphate uridylyltransferase: galU (D7D94_13625).
  D-Glucose 1-phosphate <=> D-Glucose 6-phosphate (R08639, EC 5.4.2.2). Catalysed by phosphoglucomutase: D7D94_08680.
  D-Glucose => D-Glucose 6-phosphate. ATP + D-Glucose <=> ADP + D-Glucose 6-phosphate (R00299, EC 2.7.1.2). Catalysed by glucokinase: D7D94_10265.
  D-Glucose 6-phosphate <=> D-Fructose 6-phosphate (R00771, EC 5.3.1.9). Catalysed by glucose-6-phosphate isomerase: D7D94_05080, D7D94_05825.
  UDP-glucose + D-Glucose 6-phosphate => alpha,alpha'-Trehalose 6-phosphate. UDP-glucose + alpha-D-Glucose 6-phosphate <=> UDP + alpha,alpha'-Trehalose 6-phosphate (R02737, EC 2.4.1.15). Catalysed by trehalose 6-phosphate synthase: D7D94_05285.
  alpha,alpha'-Trehalose 6-phosphate => alpha,alpha-Trehalose. alpha,alpha'-Trehalose 6-phosphate + H2O <=> alpha,alpha-Trehalose + Orthophosphate (R02778, EC 3.1.3.12). Catalysed by trehalose 6-phosphate phosphatase: otsB (D7D94_05280).
  D-Glucose 1-phosphate + ADP-glucose => alpha-Maltose 1-phosphate. ADP-glucose + D-Glucose 1-phosphate <=> ADP + alpha-Maltose 1-phosphate (R11530, EC 2.4.1.342). Catalysed by alpha-maltose-1-phosphate synthase: glgA (D7D94_13910).
  alpha-Maltose 1-phosphate => Amylose. alpha-Maltose 1-phosphate + Amylose(n) <=> Orthophosphate + Amylose(n+2) (R09994, EC 2.4.99.16). Catalysed by starch synthase (maltosyl-transferring): D7D94_09685.
  Cellobiose => D-Glucose. Cellobiose + H2O <=> 2 D-Glucose (R00306, EC 3.2.1.21). Catalysed by beta-glucosidase: D7D94_11705; beta-glucosidase: D7D94_00890, D7D94_09580, D7D94_11780.
  Cellobiose => 6-Phospho-beta-D-glucosyl-(1,4)-D-glucose. Protein N(pi)-phospho-L-histidine + Cellobiose <=> Protein histidine + 6-Phospho-beta-D-glucosyl-(1,4)-D-glucose (R11172, EC 2.7.1.205). Catalysed by cellobiose PTS system EIIB component: D7D94_00155.
  6-Phospho-beta-D-glucosyl-(1,4)-D-glucose => D-Glucose 6-phosphate + D-Glucose. 6-Phospho-beta-D-glucosyl-(1,4)-D-glucose + H2O <=> D-Glucose + D-Glucose 6-phosphate (R00839, EC 3.2.1.86). Catalysed by 6-phospho-beta-glucosidase: D7D94_12100.
  Cellulose => Cellodextrin. Cellulose + H2O <=> Cellulose + Cellodextrin (R11307, EC 3.2.1.4). Catalysed by endoglucanase: D7D94_07320.
  Cellodextrin => Cellobiose + D-Glucose. Cellodextrin + (n-2) H2O <=> (n-2) D-Glucose + Cellobiose (R02887, EC 3.2.1.21). Catalysed by beta-glucosidase: D7D94_11705; beta-glucosidase: D7D94_00890, D7D94_09580, D7D94_11780.
  Cellodextrin <=> Cellobiose (R11308, EC 3.2.1.4). Catalysed by endoglucanase: D7D94_07320.
  Starch <=> Dextrin + Maltose (R02112, EC 3.2.1.1). Catalysed by maltose alpha-D-glucosyltransferase / alpha-amylase: treS (D7D94_13020).
  Maltose => D-Glucose. Maltose + H2O <=> 2 D-Glucose (R00028, EC 3.2.1.20). Catalysed by alpha-glucosidase: D7D94_09670, D7D94_09675, D7D94_12850.
  Maltose <=> alpha,alpha-Trehalose (R01557, EC 5.4.99.16). Catalysed by maltose alpha-D-glucosyltransferase / alpha-amylase: treS.
  Maltose => alpha-Maltose 1-phosphate. ATP + Maltose <=> ADP + alpha-Maltose 1-phosphate (R09945, EC 2.7.1.175). Catalysed by maltokinase: D7D94_13015.
  Dextrin => D-Glucose. Dextrin + H2O <=> D-Glucose + Dextrin (R01791, EC 3.2.1.10). Catalysed by oligo-1,6-glucosidase: D7D94_03250.
  Maltodextrin => Maltose. Maltodextrin + H2O <=> Maltose (R11262, EC 3.2.1.1). Catalysed by maltose alpha-D-glucosyltransferase / alpha-amylase: treS.
  Sucrose => D-Glucose + D-Fructose. Sucrose + H2O <=> D-Fructose + D-Glucose (R00801, EC 3.2.1.10, 3.2.1.20, 3.2.1.26). Catalysed by oligo-1,6-glucosidase: D7D94_03250; alpha-glucosidase: D7D94_09670, D7D94_09675, D7D94_12850; beta-fructofuranosidase: D7D94_12225.
  D-Fructose => D-Fructose 6-phosphate. ATP + D-Fructose <=> ADP + D-Fructose 6-phosphate (R00760, EC 2.7.1.4). Catalysed by fructokinase: D7D94_07860, D7D94_11005, D7D94_12190.
  Sucrose 6-phosphate => D-Fructose + D-Glucose 6-phosphate. Sucrose 6-phosphate + H2O <=> D-Fructose + D-Glucose 6-phosphate (R03921, EC 3.2.1.26). Catalysed by beta-fructofuranosidase: D7D94_12225.
  Dextran <=> Isomaltose (R11309, EC 3.2.1.11). Catalysed by dextranase: D7D94_03245.
  Isomaltose => D-Glucose. Isomaltose + H2O <=> alpha-D-Glucose + D-Glucose (R01718, EC 3.2.1.10). Catalysed by oligo-1,6-glucosidase: D7D94_03250.
  Levan => Levanbiose. Levan + H2O <=> Levan + Levanbiose (R10784, EC 3.2.1.64). Catalysed by levanbiose-producing levanase: D7D94_12230.
  beta-D-Glucoside => D-Glucose. beta-D-Glucoside + H2O <=> D-Glucose + ROH (R03527, EC 3.2.1.21). Catalysed by beta-glucosidase: D7D94_11705; beta-glucosidase: D7D94_00890, D7D94_09580, D7D94_11780.
